Organism: Amborella trichopoda
Source: MapMan bin assignment (PLAZA 5.0)

Genes assigned to this bin (1):
- ATR0618G114

MapMan bin: Photosynthesis > photophosphorylation > photosystem II > assembly > assembly factor (HCF136)
Identifier: 1.1.1.3.5
Parent bin: Photosynthesis > photophosphorylation > photosystem II > assembly
